# Multi-process regulation > phosphatidylinositol and inositol phosphate system > biosynthesis > phosphatidylinositol kinase activities

Organism: Hordeum vulgare
Source: MapMan bin assignment (PLAZA 5.0)

Multi-process regulation > phosphatidylinositol and inositol phosphate system > biosynthesis > phosphatidylinositol kinase activities > phosphatidylinositol 3-kinase (VPS34) (1):
- Horvu_MOREX_5H01G078200

Multi-process regulation > phosphatidylinositol and inositol phosphate system > biosynthesis > phosphatidylinositol kinase activities > phosphatidylinositol 4-kinase activities (7):
- Horvu_MOREX_2H01G735800
- Horvu_MOREX_3H01G248600
- Horvu_MOREX_4H01G045900
- Horvu_MOREX_4H01G110400
- Horvu_MOREX_5H01G410500
- Horvu_MOREX_7H01G254100
- Horvu_MOREX_7H01G475100

Multi-process regulation > phosphatidylinositol and inositol phosphate system > biosynthesis > phosphatidylinositol kinase activities > phosphatidylinositol 4-phosphate 5-kinase (PIP5K) (12):
Horvu_MOREX_4H01G171500, Horvu_MOREX_5H01G003300, Horvu_MOREX_Un01G018800, Horvu_MOREX_5H01G232500, Horvu_MOREX_6H01G596000, Horvu_MOREX_4H01G341000, Horvu_MOREX_2H01G151300, Horvu_MOREX_4H01G037700, Horvu_MOREX_4H01G254700, Horvu_MOREX_2H01G665400, Horvu_MOREX_4H01G261700, Horvu_MOREX_4H01G041200

Multi-process regulation > phosphatidylinositol and inositol phosphate system > biosynthesis > phosphatidylinositol kinase activities > phosphatidylinositol 3-phosphate 5-kinase (FAB1) (8):
Horvu_MOREX_2H01G245200, Horvu_MOREX_2H01G800500, Horvu_MOREX_7H01G445100, Horvu_MOREX_3H01G502200, Horvu_MOREX_7H01G394800, Horvu_MOREX_4H01G233600, Horvu_MOREX_5H01G347200, Horvu_MOREX_7H01G241900

Multi-process regulation > phosphatidylinositol and inositol phosphate system > biosynthesis > phosphatidylinositol kinase activities > phosphatidylinositol 3,5-bisphosphate biosynthesis scaffold protein (VAC14) (1):
- Horvu_MOREX_4H01G377100

Identifier: 27.5.1.4
Parent bin: Multi-process regulation > phosphatidylinositol and inositol phosphate system > biosynthesis
Child terms with annotated genes: Multi-process regulation > phosphatidylinositol and inositol phosphate system > biosynthesis > phosphatidylinositol kinase activities > phosphatidylinositol 3-kinase (VPS34) (1); Multi-process regulation > phosphatidylinositol and inositol phosphate system > biosynthesis > phosphatidylinositol kinase activities > phosphatidylinositol 4-kinase activities (7); Multi-process regulation > phosphatidylinositol and inositol phosphate system > biosynthesis > phosphatidylinositol kinase activities > phosphatidylinositol 4-phosphate 5-kinase (PIP5K) (12); Multi-process regulation > phosphatidylinositol and inositol phosphate system > biosynthesis > phosphatidylinositol kinase activities > phosphatidylinositol 3-phosphate 5-kinase (FAB1) (8); Multi-process regulation > phosphatidylinositol and inositol phosphate system > biosynthesis > phosphatidylinositol kinase activities > phosphatidylinositol 3,5-bisphosphate biosynthesis scaffold protein (VAC14) (1)
